Organism: Acetobacter lovaniensis. Proteins placed by automatic annotation (unreviewed entries).

Sub-pathway: phosphatidylethanolamine from CDP-diacylglycerol
Step 2 of 2: phosphatidylserine decarboxylase (EC 4.1.1.65). Genes: psd (HNR55_000468, A0A841QCQ1)
  a 1,2-diacyl-sn-glycero-3-phospho-L-serine + H(+) = a 1,2-diacyl-sn-glycero-3-phosphoethanolamine + CO2 [RHEA:20828]

Pathway: phosphatidylethanolamine biosynthesis (phospholipid metabolism) in Acetobacter lovaniensis.
